A KEGG organism pathway
Organism: Blautia sp. SC05B48 (Prokaryotes > Bacteria > Clostridia > Blautia)
The steps and any description are KEGG's general ones. This genome's genes are matched to them by orthology.

[Reaction sequence 1 (genes listed for only part of it)]
1. D-Glucose 1-phosphate => UDP-glucose. Reaction R00289. No gene is listed for this step.
2. UDP-glucose => Amylose. Reaction R00292. No gene is listed for this step.
3. From the substrate of step 1: D-Glucose 1-phosphate => ADP-glucose. ATP + D-Glucose 1-phosphate <=> Diphosphate + ADP-glucose (R00948, EC 2.7.7.27). Catalysed by glucose-1-phosphate adenylyltransferase: EYS05_00880, glgD (EYS05_00885), glgD (EYS05_03770), EYS05_03775.
4. ADP-glucose => Amylose. ADP-glucose + Amylose <=> ADP + Amylose (R02421, EC 2.4.1.21). Catalysed by starch synthase: glgA (EYS05_12715).
5. Amylose <=> Starch (R02110, EC 2.4.1.18). Catalysed by 1,4-alpha-glucan branching enzyme: glgB (EYS05_01110), glgB (EYS05_04770).

[Reaction sequence 2]
1. Starch => D-Glucose 1-phosphate. Starch + Orthophosphate <=> Amylose + D-Glucose 1-phosphate (R02111, EC 2.4.1.1). Catalysed by glycogen phosphorylase: EYS05_02100, EYS05_07600; 4-alpha-glucanotransferase: malQ (EYS05_05270), malQ (EYS05_12025).
2. D-Glucose 1-phosphate <=> D-Glucose 6-phosphate (R08639, EC 5.4.2.2). Catalysed by phosphoglucomutase: EYS05_11580.

[Further reactions]
Starch => Maltodextrin. Starch + n H2O <=> (n+1) Maltodextrin (R11261, EC 3.2.1.68). Catalysed by isoamylase: EYS05_00360, EYS05_12510.
D-Glucose => D-Glucose 6-phosphate. ATP + D-Glucose <=> ADP + D-Glucose 6-phosphate (R00299, EC 2.7.1.2). Catalysed by glucokinase: EYS05_10340.
D-Glucose 6-phosphate <=> D-Fructose 6-phosphate (R00771, EC 5.3.1.9). Catalysed by glucose-6-phosphate isomerase: EYS05_16210.
Cellobiose => D-Glucose. Cellobiose + H2O <=> 2 D-Glucose (R00306, EC 3.2.1.21). Catalysed by beta-glucosidase: EYS05_02135, EYS05_08980, EYS05_08985, EYS05_16920.
6-Phospho-beta-D-glucosyl-(1,4)-D-glucose => D-Glucose 6-phosphate + D-Glucose. 6-Phospho-beta-D-glucosyl-(1,4)-D-glucose + H2O <=> D-Glucose + D-Glucose 6-phosphate (R00839, EC 3.2.1.86). Catalysed by 6-phospho-beta-glucosidase: EYS05_03700.
Cellodextrin => Cellobiose + D-Glucose. Cellodextrin + (n-2) H2O <=> (n-2) D-Glucose + Cellobiose (R02887, EC 3.2.1.21). Catalysed by beta-glucosidase: EYS05_02135, EYS05_08980, EYS05_08985, EYS05_16920.
Starch <=> Dextrin + Maltose (R02112, EC 3.2.1.133). Catalysed by cyclomaltodextrinase / maltogenic alpha-amylase / neopullulanase: EYS05_16035.
Maltose => D-Glucose. Maltose + H2O <=> 2 D-Glucose (R00028, EC 3.2.1.20). Catalysed by alpha-glucosidase: EYS05_11625, EYS05_16300.
Maltose => D-Glucose + Amylose. Amylose + n D-Glucose <=> n Maltose (R05196, EC 2.4.1.25). Catalysed by 4-alpha-glucanotransferase: malQ.
Dextrin => D-Glucose. Dextrin + H2O <=> D-Glucose + Dextrin (R01791, EC 3.2.1.10). Catalysed by oligo-1,6-glucosidase: EYS05_04715, EYS05_14195, EYS05_16305.
Cyclomaltodextrin => Maltodextrin. Cyclomaltodextrin + H2O <=> Maltodextrin (R03122, EC 3.2.1.54). Catalysed by cyclomaltodextrinase / maltogenic alpha-amylase / neopullulanase: EYS05_16035.
Maltodextrin => Maltose. Maltodextrin + H2O <=> Maltose (R11262, EC 3.2.1.133). Catalysed by cyclomaltodextrinase / maltogenic alpha-amylase / neopullulanase: EYS05_16035.
Sucrose => D-Glucose + D-Fructose. Sucrose + H2O <=> D-Fructose + D-Glucose (R00801, EC 3.2.1.10, 3.2.1.20, 3.2.1.26). Catalysed by oligo-1,6-glucosidase: EYS05_04715, EYS05_14195, EYS05_16305; alpha-glucosidase: EYS05_11625, EYS05_16300; beta-fructofuranosidase: EYS05_05210, EYS05_06365.
D-Fructose => D-Fructose 6-phosphate. ATP + D-Fructose <=> ADP + D-Fructose 6-phosphate (R00760, EC 2.7.1.4). Catalysed by fructokinase: EYS05_01115, EYS05_09105, EYS05_17240.
Sucrose => Sucrose 6-phosphate. Sucrose + Protein N(pi)-phospho-L-histidine <=> Sucrose 6-phosphate + Protein histidine (R00811, EC 2.7.1.211). Catalysed by sucrose PTS system EIIBCA or EIIBC component: EYS05_06370.
Sucrose 6-phosphate => D-Fructose + D-Glucose 6-phosphate. Sucrose 6-phosphate + H2O <=> D-Fructose + D-Glucose 6-phosphate (R03921, EC 3.2.1.26). Catalysed by beta-fructofuranosidase: EYS05_05210, EYS05_06365.
Sucrose => D-Fructose + Amylose. Sucrose + Amylose <=> D-Fructose + Amylose (R01823, EC 2.4.1.4). Catalysed by amylosucrase: EYS05_05235, EYS05_10995.
Isomaltose => D-Glucose. Isomaltose + H2O <=> alpha-D-Glucose + D-Glucose (R01718, EC 3.2.1.10). Catalysed by oligo-1,6-glucosidase: EYS05_04715, EYS05_14195, EYS05_16305.
1,3-beta-D-Glucan => D-Glucose. 1,3-beta-D-Glucan + H2O <=> D-Glucose + 1,3-beta-D-Glucan (R00308, EC 3.2.1.58). Catalysed by glucan 1,3-beta-glucosidase: EYS05_11780.
beta-D-Glucoside => D-Glucose. beta-D-Glucoside + H2O <=> D-Glucose + ROH (R03527, EC 3.2.1.21). Catalysed by beta-glucosidase: EYS05_02135, EYS05_08980, EYS05_08985, EYS05_16920.

[Compounds on the reference map, across all species]
UDP-glucose; D-Glucose; D-Fructose 6-phosphate; Sucrose; D-Glucose 6-phosphate; D-Fructose; D-Glucose 1-phosphate; Cellobiose; Maltose; Isomaltose; Starch; Dextran; GDP-glucose; ADP-glucose; CDP-glucose; beta-D-Glucose 1-phosphate; alpha,alpha'-Trehalose 6-phosphate; Amylose; Dextrin; Cellulose; beta-D-Glucoside; 1,3-beta-D-Glucan; Cyclomaltodextrin; alpha,alpha-Trehalose; alpha-D-Glucose 1,6-bisphosphate; Levanbiose; Cellodextrin; Maltodextrin; Sucrose 6'-phosphate; Maltose 6'-phosphate; (2,1-beta-D-Fructosyl)n; 6-Phospho-beta-D-glucosyl-(1,4)-D-glucose; 3-Ketosucrose; Levan; 1-alpha-D-[(1->4)-alpha-D-Glucosyl](n-1)-alpha-D-glucopyranoside; Sucrose 6-phosphate; alpha-Maltose 1-phosphate

The pathway described above: Starch and sucrose metabolism - Blautia sp. SC05B48
KEGG pathway blab00500
Class: Metabolism > Carbohydrate metabolism

[Modules complete in this genome]
Glycogen biosynthesis, glucose-1P => glycogen/starch (M00854)

[Related pathways]
Glycolysis / Gluconeogenesis; Amino sugar and nucleotide sugar metabolism
